Organism: Musa acuminata
Source: BananaCyc enzyme list, placed on PMN pathways by enzyme name (computationally predicted pathway/genome database)

Reaction steps:
1. a 1-phosphatidyl-1D-myo-inositol 4,5-bisphosphate + H2O => a 1-phosphatidyl-1D-myo-inositol 5-phosphate + phosphate (EC 3.1.3.78)
   no enzyme is linked to this step in the database
   follows step 3
2. 1-phosphatidyl-1D-myo-inositol 3,5-bisphosphate + H2O => a 1-phosphatidyl-1D-myo-inositol 5-phosphate + phosphate (EC 3.1.3.95)
   enzyme: phosphatidylinositol-3,5-bisphosphate 3-phosphatase, encoded by MA09_G01040
3. a 1-phosphatidyl-1D-myo-inositol 5-phosphate + ATP => a 1-phosphatidyl-1D-myo-inositol 4,5-bisphosphate + ADP + H+ (EC 2.7.1.149)
   no enzyme is linked to this step in the database
   follows step 1
4. a 1-phosphatidyl-1D-myo-inositol 4,5-bisphosphate + H2O => a 1,2-diacyl-sn-glycerol + D-myo-inositol (1,4,5)-trisphosphate + H+ (EC 3.1.4.11)
   enzyme: 1-phosphatidylinositol-4,5-bisphosphate phosphodiesterase, encoded by MA10_G22930, MA10_G22940, MA05_G30620, MA01_G22520, MA07_G18990, MA02_G20790, MA05_G08150

Genes (8): MA09_G01040, MA10_G22930, MA10_G22940, MA05_G30620, MA01_G22520, MA07_G18990, MA02_G20790, MA05_G08150

This is the pathway D-myo-inositol-5-phosphate metabolism

Identifier: PWY-6367
Pathway class: Cyclitol Biosynthesis; Phospholipid Biosynthesis
Linked pathways: 1-phosphatidyl-1D-myo-inositol 3,5-bisphosphate -> 3-phosphoinositide biosynthesis; D-myo-inositol (1,4,5)-trisphosphate -> D-myo-inositol (1,4,5)-trisphosphate degradation -> D-myo-inositol (1,3,4)-trisphosphate biosynthesis
Evidence in the reference record: experimental
References: PMID 18774718

Summary (from the reference record of this pathway):
General Background myo-Inositol-containing phospholipids play an important role in the control of cellular functions within eukaryotic cells, being part of the intracellular signal transductions pathways from various regulators, including hormones, neurotransmitters, growth factors, and serum [PMID 164246]. When these regulators interact with their receptors in cell membranes, they induce the hydrolysis of certain phosphoinositides to produce second messenger molecules. phosphatidylinositol 5-phosphate was discovered in 1997 in mammalian fibroblasts as a source for phosphatidylinositol 4,5-bisphosphate [PMID 9367159], and is still considered the least-characterized member of the phosphoinositol family. It is believed to play a role as a regulator of membrane trafficking [PMID 18774718]. The best established pathway for the synthesis of phosphatidylinositol 5-phosphate is the dephosphorylation of 1-phosphatidyl-1D-myo-inositol 3,5-bisphosphate, catalyzed by a number of myotubularin-related phosphatases, such as MTMR3 [PMID 11676921] and MTMR14 [PMID 17008356]. Another source for the compound is the removal of the 4-phosphate group from a 1-phosphatidyl-1D-myo-inositol 4,5-bisphosphate by either of two dedicated phsphatases, encoded by TMEM55A and TMEM55B [PMID 16365287]. It has been shown that phosphatidylinositol 5-phosphate is phosphorylated to a 1-phosphatidyl-1D-myo-inositol 4,5-bisphosphate by phosphatidylinositol-5-phosphate 4-kinase, encoded by PIP4K2A [PMID 9367159]. However, the concentration of phosphatidylinositol 5-phosphate in the cell is very low (about 2% of phosphatidylinositol 4-phosphate), and thus it is unlikely that its main role is as a source of a 1-phosphatidyl-1D-myo-inositol 4,5-bisphosphate biosynthesis. However, the exact role of this compound in the cell is still unknown.
